S-adenosyl-L-methionine biosynthesis in Cryobacterium suzukii

Class: Amino-acid biosynthesis. Proteins placed by automatic annotation (unreviewed entries).

Sub-pathway: S-adenosyl-L-methionine from L-methionine
Step 1 of 1: methionine adenosyltransferase (EC 2.5.1.6). Genes: metK (E3T39_02910, A0A4R9AJC7)
  L-methionine + ATP + H2O = S-adenosyl-L-methionine + phosphate + diphosphate [RHEA:21080]
